One subsystem of EMBL GEMs Bartonella senegalensis OS02, a genome-scale metabolic model of Bartonella senegalensis OS02: 12 reactions and 11 genes.
The model file names no subsystems; reactions are grouped by the subsystem or pathway that their identifiers have in BiGG, VMH, KEGG or MetaCyc, so a group may be only a fragment of its pathway.

1. 3-deoxy-D-arabino-heptulosonate 7-phosphate synthetase, EC 2.5.1.54
   D-Erythrose 4-phosphate + H2O + Phosphoenolpyruvate => 2-Dehydro-3-deoxy-D-arabino-heptonate 7-phosphate + Phosphate  (cytosol)
   Genes: WP_019220362.1

2. 3-dehydroquinate synthase, EC 4.2.3.4
   2-Dehydro-3-deoxy-D-arabino-heptonate 7-phosphate => 3-Dehydroquinate + Phosphate  (cytosol)
   Genes: WP_019220990.1

3. 3-dehydroquinate dehydratase, irreversible, EC 4.2.1.10
   3-Dehydroquinate => 3-Dehydroshikimate + H2O  (cytosol)
   Genes: WP_019220428.1 or WP_019220791.1

4. Shikimate dehydrogenase, EC 1.1.1.282
   3-Dehydroshikimate + H+ + NADPH <=> NADP+ + Shikimate  (cytosol)
   Genes: WP_019220951.1

5. Shikimate kinase, EC 2.7.1.71
   ATP + Shikimate => ADP + H+ + Shikimate 5-phosphate  (cytosol)

6. 3-phosphoshikimate 1-carboxyvinyltransferase, EC 2.5.1.19
   Phosphoenolpyruvate + Shikimate 5-phosphate <=> 5-O-(1-Carboxyvinyl)-3-phosphoshikimate + Phosphate  (cytosol)
   Genes: WP_019220849.1

7. Chorismate synthase, EC 4.2.3.5
   5-O-(1-Carboxyvinyl)-3-phosphoshikimate => Chorismate + Phosphate  (cytosol)
   Genes: WP_019220571.1

8. Chorismate mutase, EC 5.4.99.5
   Chorismate => Prephenate  (cytosol)
   Genes: WP_019220665.1 or WP_034988903.1

9. Prephenate dehydrogenase, EC 1.3.1.12
   NAD+ + Prephenate => 3-(4-Hydroxyphenyl)pyruvate + CO2 + NADH  (cytosol)
   Genes: WP_019220849.1 or WP_019221008.1 or WP_034988903.1

10. Tyrosine transaminase, EC 2.6.1.1, 2.6.1.5, 2.6.1.57
   2-Oxoglutarate + L-Tyrosine <=> 3-(4-Hydroxyphenyl)pyruvate + L-Glutamate  (cytosol)
   Genes: WP_019221438.1

11. Phenylalanine transaminase, EC 2.6.1.9
   2-Oxoglutarate + L-Phenylalanine <=> L-Glutamate + Phenylpyruvate  (cytosol)
   Genes: WP_019221438.1

12. Prephenate dehydratase, EC 4.2.1.91
   H+ + Prephenate => CO2 + H2O + Phenylpyruvate  (cytosol)
   Genes: WP_019220665.1

Genes: WP_019220665.1, WP_034988903.1, WP_019220571.1, WP_019220362.1, WP_019220990.1, WP_019220428.1, WP_019220791.1, WP_019221438.1, WP_019220849.1, WP_019221008.1, WP_019220951.1

Subsystem: Tyrosine, Tryptophan, and Phenylalanine Metabolism